Pathway: Homologous recombination - Francisella orientalis Toba 04
KEGG pathway fna03440
Organism: Francisella orientalis Toba 04 (Prokaryotes > Bacteria > other Gammaproteobacteria > Francisella)
The steps and any description are KEGG's general ones. This genome's genes are matched to them by orthology.
Class: Genetic Information Processing > Replication and repair

Homologous recombination (HR) is essential for the accurate repair of DNA double-strand breaks (DSBs), potentially lethal lesions. HR takes place in the late S-G2 phase of the cell cycle and involves the generation of a single-stranded region of DNA, followed by strand invasion, formation of a Holliday junction, DNA synthesis using the intact strand as a template, branch migration and resolution. It is investigated that RecA/Rad51 family proteins play a central role. The breast cancer susceptibility protein Brca2 and the RecQ helicase BLM (Bloom syndrome mutated) are tumor suppressors that maintain genome integrity, at least in part, through HR.

## Genes
- OOM_1147: single-stranded-DNA-specific exonuclease [K07462; EC 3.1.-.-]
- OOM_0102: single-strand DNA binding protein [K03111]
- OOM_1413: DNA replication and repair protein RecF [K03629]
- OOM_1579: DNA repair protein RecO [K03584]
- OOM_1635: recombination protein RecR [K06187]
- OOM_0100: recombinase A [K03553]
- OOM_0604: DNA polymerase I [K02335; EC 2.7.7.7]
- OOM_1355: Holliday junction DNA helicase, subunit A [K03550]
- OOM_0949: Holliday junction DNA helicase [K03551; EC 5.6.2.4]
- OOM_1353: crossover junction endodeoxyribonuclease [K01159; EC 3.1.21.10]
- OOM_0318: ATP-dependent DNA helicase [K03655; EC 5.6.2.4]
- OOM_0897: ATP-dependent exoDNAse (exonuclease V) beta subunit [K03582; EC 3.1.11.5]
- OOM_0891: exodeoxyribonuclease V, gamma subunit [K03583; EC 3.1.11.5]
- OOM_0898: exodeoxyribonuclease V, alpha subunit [K03581; EC 3.1.11.5]
- OOM_1061: DNA-directed DNA polymerase [K02337; EC 2.7.7.7]
- OOM_0002: DNA-directed DNA polymerase [K02338; EC 2.7.7.7]
- OOM_0146: DNA-directed DNA polymerase [K02343; EC 2.7.7.7]
- OOM_0154: DNA polymerase III, delta subunit [K02340; EC 2.7.7.7]
- OOM_1129: DNA polymerase III, delta prime subunit [K02341; EC 2.7.7.7]
- OOM_1030: DNA-directed DNA polymerase [K02342; EC 2.7.7.7]
- OOM_0187: DNA polymerase III (chi subunit) protein [K02339; EC 2.7.7.7]
- OOM_0169: primosomal protein N' [K04066; EC 5.6.2.4]
